Organism: Anoxybacteroides tepidamans. Proteins placed by automatic annotation (unreviewed entries).

Member: glucosamine-1-phosphate N-acetyltransferase (EC 2.3.1.157); UDP-N-acetylglucosamine diphosphorylase (EC 2.7.7.23). Genes: glmU (HNQ34_002949, A0A7W8ISE7)
  alpha-D-glucosamine 1-phosphate + acetyl-CoA = N-acetyl-alpha-D-glucosamine 1-phosphate + CoA + H(+) [RHEA:13725]
  N-acetyl-alpha-D-glucosamine 1-phosphate + UTP + H(+) = UDP-N-acetyl-alpha-D-glucosamine + diphosphate [RHEA:13509]

Pathway: LPS lipid A biosynthesis (bacterial outer membrane biogenesis) in Anoxybacteroides tepidamans.
